# alpha-Linolenic acid metabolism - Idiomarina abyssalis
KEGG pathway iab00592
Organism: Idiomarina abyssalis (Prokaryotes > Bacteria > other Gammaproteobacteria > Idiomarina)
Projected from a reference pathway through KEGG orthologs, so not all of it need apply to this organism.
Only part of this genome's gene assignments is listed here.
Class: Metabolism > Lipid metabolism

Reactions
  3-Oxo-OPC8-CoA => OPC6-CoA. OPC6-CoA + Acetyl-CoA <=> CoA + 3-Oxo-OPC8-CoA (R07891, EC 2.3.1.16). Catalysed by acetyl-CoA acyltransferase: fadA (K5X84_00050), fadI (K5X84_04205).
  3-Oxo-OPC6-CoA => OPC4-CoA. OPC4-CoA + Acetyl-CoA <=> CoA + 3-Oxo-OPC6-CoA (R07895, EC 2.3.1.16). Catalysed by acetyl-CoA acyltransferase: fadA, fadI.
  3-Oxo-OPC4-CoA => (+)-7-Isojasmonic acid CoA. (+)-7-Isojasmonic acid CoA + Acetyl-CoA <=> CoA + 3-Oxo-OPC4-CoA (R07899, EC 2.3.1.16). Catalysed by acetyl-CoA acyltransferase: fadA, fadI.
  Phosphatidylcholine => (9Z,12Z,15Z)-Octadecatrienoic acid. Phosphatidylcholine + H2O <=> 1-Acyl-sn-glycero-3-phosphocholine + (9Z,12Z,15Z)-Octadecatrienoic acid (R07859, EC 3.1.1.4). Catalysed by phospholipase A1/A2: K5X84_11850.
  Phosphatidylcholine => (9Z,12Z,15Z)-Octadecatrienoic acid. Phosphatidylcholine + H2O <=> 2-Acyl-sn-glycero-3-phosphocholine + (9Z,12Z,15Z)-Octadecatrienoic acid (R07860, EC 3.1.1.32). Catalysed by phospholipase A1/A2: K5X84_11850.
